Pathway: DNA replication - Chlorella variabilis
KEGG pathway cvr03030
Organism: Chlorella variabilis (Eukaryotes > Plants > Green algae > Trebouxiophyceae)
Projected from a reference pathway through KEGG orthologs, so not all of it need apply to this organism.
Class: Genetic Information Processing > Replication and repair

A complex network of interacting proteins and enzymes is required for DNA replication. Generally, DNA replication follows a multistep enzymatic pathway. At the DNA replication fork, a DNA helicase (DnaB or MCM complex) precedes the DNA synthetic machinery and unwinds the duplex parental DNA in cooperation with the SSB or RPA. On the leading strand, replication occurs continuously in a 5 to 3 direction, whereas on the lagging strand, DNA replication occurs discontinuously by synthesis and joining of short Okazaki fragments. In prokaryotes, the leading strand replication apparatus consists of a DNA polymerase (pol III core), a sliding clamp (beta), and a clamp loader (gamma delta complex). The DNA primase (DnaG) is needed to form RNA primers. Normally, during replication of the lagging-strand DNA template, an RNA primer is removed either by an RNase H or by the 5 to 3 exonuclease activity of DNA pol I, and the DNA ligase joins the Okazaki fragments. In eukaryotes, three DNA polymerases (alpha, delta, and epsilon) have been identified. DNA primase forms a permanent complex with DNA polymerase alpha. PCNA and RFC function as a clamp and a clamp loader. FEN 1 and RNase H1 remove the RNA from the Okazaki fragments and DNA ligase I joins the DNA.

Genes
  CHLNCDRAFT_23163: hypothetical protein [K03470; EC 3.1.26.4]
  CHLNCDRAFT_30347: hypothetical protein [K07466]
  CHLNCDRAFT_59111: hypothetical protein [K07466]
  CHLNCDRAFT_139488: hypothetical protein [K04802]
  CHLNCDRAFT_59751: hypothetical protein [K04802]
  CHLNCDRAFT_37697: hypothetical protein [K04799; EC 3.1.-.-]
  CHLNCDRAFT_28217: hypothetical protein [K10747; EC 6.5.1.1, 6.5.1.6, 6.5.1.7]
  CHLNCDRAFT_139024: hypothetical protein [K02320; EC 2.7.7.7]
  CHLNCDRAFT_10114: hypothetical protein [K02321]
  CHLNCDRAFT_139037: hypothetical protein [K02684; EC 2.7.7.102]
  CHLNCDRAFT_8099: hypothetical protein [K02685]
  CHLNCDRAFT_137624: hypothetical protein [K02327; EC 2.7.7.7]
  CHLNCDRAFT_140309: DNA polymerase delta subunit [K02327; EC 2.7.7.7]
  CHLNCDRAFT_35821: hypothetical protein [K02328]
  CHLNCDRAFT_141301: hypothetical protein [K03504]
  CHLNCDRAFT_15250: hypothetical protein [K03505]
  CHLNCDRAFT_26745: hypothetical protein [K02324; EC 2.7.7.7]
  CHLNCDRAFT_141171: hypothetical protein [K02325; EC 2.7.7.7]
  CHLNCDRAFT_14739: hypothetical protein [K02326; EC 2.7.7.7]
  CHLNCDRAFT_32684: hypothetical protein [K02540; EC 5.6.2.3]
  CHLNCDRAFT_25737: hypothetical protein [K02541; EC 5.6.2.3]
  CHLNCDRAFT_142932: hypothetical protein [K02212; EC 5.6.2.3]
  CHLNCDRAFT_34202: hypothetical protein [K02209; EC 5.6.2.3]
  CHLNCDRAFT_28165: hypothetical protein [K02542; EC 5.6.2.3]
  CHLNCDRAFT_52849: hypothetical protein [K02210; EC 5.6.2.3]
  CHLNCDRAFT_140549: hypothetical protein [K10739]
  CHLNCDRAFT_140465: hypothetical protein [K10740]
  CHLNCDRAFT_48527: hypothetical protein [K10755]
  CHLNCDRAFT_59565: hypothetical protein [K10755]
  CHLNCDRAFT_145161: hypothetical protein [K10756]
  CHLNCDRAFT_35851: hypothetical protein [K10756]
  CHLNCDRAFT_140248: hypothetical protein [K10743; EC 3.1.26.4]
  CHLNCDRAFT_132961: hypothetical protein [K10744]
  CHLNCDRAFT_144129: hypothetical protein [K10745]
